MapMan bin: Nucleotide metabolism > deoxynucleotides > biosynthesis > ribonucleoside-diphosphate reductase heterodimer
Species: Oryza sativa Japonica Group
Database: MapMan bin assignment (MapMan store resource 541)
Identifier: 6.3.1.1
Parent bin: Nucleotide metabolism > deoxynucleotides > biosynthesis
Child terms with annotated genes: Nucleotide metabolism > deoxynucleotides > biosynthesis > ribonucleoside-diphosphate reductase heterodimer > large subunit (2); Nucleotide metabolism > deoxynucleotides > biosynthesis > ribonucleoside-diphosphate reductase heterodimer > small subunit (2)

Nucleotide metabolism > deoxynucleotides > biosynthesis > ribonucleoside-diphosphate reductase heterodimer > large subunit (2):
LOC4331059 LOC4340258

Nucleotide metabolism > deoxynucleotides > biosynthesis > ribonucleoside-diphosphate reductase heterodimer > small subunit (2):
LOC9266846, LOC4339981
